Ectoine biosynthesis in Brucella anthropi ATCC 49188

Class: Amine and polyamine biosynthesis. Proteins placed by automatic annotation (unreviewed entries).

Sub-pathway: L-ectoine from L-aspartate 4-semialdehyde
Step 3 of 3: ectoine synthase (EC 4.2.1.108). Genes: ectC (Oant_2796, A6X2Q1)
  (2S)-4-acetamido-2-aminobutanoate = L-ectoine + H2O [RHEA:17281]
